Organism: Acuticoccus sediminis. Proteins placed by automatic annotation (unreviewed entries).

Sub-pathway: L-kynurenine from L-tryptophan
Step 1 of 2: tryptophan 2,3-dioxygenase (EC 1.13.11.11). Genes: kynA (DLJ53_14570, A0A8B2NXH4)
  L-tryptophan + O2 = N-formyl-L-kynurenine [RHEA:24536]

Pathway: L-tryptophan degradation via kynurenine pathway (amino-acid degradation) in Acuticoccus sediminis.
